NAD(+) biosynthesis in Paraburkholderia humisilvae

Class: Cofactor biosynthesis. Proteins placed by automatic annotation (unreviewed entries).

Sub-pathway: iminoaspartate from L-aspartate (oxidase route)
Step 1 of 1: L-aspartate oxidase (EC 1.4.3.16). Genes: nadB (LMG29542_00234, A0A6J5D0D7)
  L-aspartate + O2 = iminosuccinate + H2O2 [RHEA:25876]

Sub-pathway: nicotinate D-ribonucleotide from nicotinate
Step 1 of 1: nicotinate phosphoribosyltransferase (EC 6.3.4.21). Genes: pncB2 (LMG29542_01998, A0A6J5DGT0)
  5-phospho-alpha-D-ribose 1-diphosphate + nicotinate + ATP + H2O = nicotinate beta-D-ribonucleotide + ADP + phosphate + diphosphate [RHEA:36163]

Sub-pathway: quinolinate from L-kynurenine
Step 2 of 3: kynureninase (EC 3.7.1.3). Genes: kynU (LMG29542_00318, A0A6J5D0V6)
  3-hydroxy-L-kynurenine + H2O = 3-hydroxyanthranilate + L-alanine + H(+) [RHEA:25143]
  L-kynurenine + H2O = anthranilate + L-alanine + H(+) [RHEA:16813]

Sub-pathway: quinolinate from iminoaspartate
Step 1 of 1: quinolinate synthase (EC 2.5.1.72). Genes: nadA (LMG29542_00236, A0A6J5CY64)
  iminosuccinate + dihydroxyacetone phosphate = quinolinate + phosphate + 2 H2O + H(+) [RHEA:25888]

Sub-pathway: nicotinate D-ribonucleotide from quinolinate
Step 1 of 1: nicotinate-nucleotide diphosphorylase (carboxylating) (EC 2.4.2.19). Genes: nadC (LMG29542_00235, A0A6J5CX31)
  nicotinate beta-D-ribonucleotide + CO2 + diphosphate = quinolinate + 5-phospho-alpha-D-ribose 1-diphosphate + 2 H(+) [RHEA:12733]

Sub-pathway: deamido-NAD(+) from nicotinate D-ribonucleotide
Step 1 of 1: nicotinate-nucleotide adenylyltransferase (EC 2.7.7.18). Genes: nadD (LMG29542_02173, A0A6J5DK33)
  nicotinate beta-D-ribonucleotide + ATP + H(+) = deamido-NAD(+) + diphosphate [RHEA:22860]

Sub-pathway: NAD(+) from deamido-NAD(+) (L-Gln route)
Step 1 of 1: NAD(+) synthase (glutamine-hydrolyzing) (EC 6.3.5.1). Genes: nadE_2 (LMG29542_07299, A0A6J5F8G3)
  deamido-NAD(+) + L-glutamine + ATP + H2O = L-glutamate + AMP + diphosphate + NAD(+) + H(+) [RHEA:24384]

Sub-pathway: NAD(+) from deamido-NAD(+) (ammonia route)
Step 1 of 1: NAD(+) synthase (EC 6.3.1.5). Genes: nadE_1 (LMG29542_04580, A0A6J5EDD7)
  deamido-NAD(+) + NH4(+) + ATP = AMP + diphosphate + NAD(+) + H(+) [RHEA:21188]
